One subsystem of KBase model GCF_000404165.1, a genome-scale metabolic model of Methanobrevibacter sp. AbM4: 5 reactions and 4 genes.
The model file names no subsystems; reactions are grouped by the subsystem or pathway that their identifiers have in BiGG, VMH, KEGG or MetaCyc, so a group may be only a fragment of its pathway.

1. dTTP:alpha-D-glucose-1-phosphate thymidylyltransferase, EC 2.7.7.24
   Glucose-1-phosphate + TTP <=> PPi + dTDPglucose  (cytosol)
   Genes: rfbA

2. dTDPglucose 4,6-hydro-lyase, EC 4.2.1.46
   dTDPglucose => H2O + dTDP-4-oxo-6-deoxy-D-glucose  (cytosol)
   Genes: rfbB

3. dTDP-4-dehydro-6-deoxy-D-glucose 3,5-epimerase, EC 5.1.3.13
   dTDP-4-oxo-6-deoxy-D-glucose <=> dTDP-4-oxo-L-rhamnose  (cytosol)
   Genes: rfbC

4. dTDP-6-deoxy-L-mannose:NADP+ 4-oxidoreductase, EC 1.1.1.133
   NADP + dTDP-rhamnose <=> NADPH + H+ + dTDP-4-oxo-L-rhamnose  (cytosol)
   Genes: rfbD

5. myo-Inositol:NAD+ 2-oxidoreductase, EC 1.1.1.18
   NAD + L-Inositol => NADH + H+ + 2-Inosose  (cytosol)

Subsystem: Streptomycin biosynthesis